Agmatine biosynthesis in Paulinella micropora

Class: Amine and polyamine biosynthesis. Proteins placed by automatic annotation (unreviewed entries).

Sub-pathway: agmatine from L-arginine
Step 1 of 1: arginine decarboxylase (EC 4.1.1.19). Genes: speA (PMYN1_Chma319, A0A5K7W3R3)
  L-arginine + H(+) = agmatine + CO2 [RHEA:17641]
